Organism: Garciella nitratireducens DSM 15102. Proteins placed by automatic annotation (unreviewed entries).

Sub-pathway: UMP from uracil
Step 1 of 1: uracil phosphoribosyltransferase (EC 2.4.2.9). Genes: upp (SAMN02745973_01361, A0A1T4MJL9)
  UMP + diphosphate = 5-phospho-alpha-D-ribose 1-diphosphate + uracil [RHEA:13017]

Pathway: UMP biosynthesis via salvage pathway (pyrimidine metabolism) in Garciella nitratireducens DSM 15102.
